Pathway: Fructose and mannose metabolism - Candidatus Phytoplasma australiense
KEGG pathway pal00051
Organism: Candidatus Phytoplasma australiense (Prokaryotes > Bacteria > Mycoplasmatota > Phytoplasma)
Genes are placed on KEGG's reference pathway by orthology. The organism may not use every step.
Class: Metabolism > Carbohydrate metabolism

## Reactions
D-Fructose 6-phosphate => D-Fructose 1,6-bisphosphate. ATP + D-Fructose 6-phosphate <=> ADP + D-Fructose 1,6-bisphosphate (R00756, EC 2.7.1.11). Catalysed by 6-phosphofructokinase 1: pfkA (PA0164).
D-Fructose 1,6-bisphosphate <=> D-Glyceraldehyde 3-phosphate. D-Fructose 1,6-bisphosphate <=> Glycerone phosphate + D-Glyceraldehyde 3-phosphate (R01068, EC 4.1.2.13). Catalysed by fructose-bisphosphate aldolase, class II: fba (PA0512).
D-Glyceraldehyde 3-phosphate <=> Glycerone phosphate (R01015, EC 5.3.1.1). Catalysed by triosephosphate isomerase (TIM): tpiA (PA0514).
D-Fructose 1-phosphate <=> Glycerone phosphate + D-Glyceraldehyde (R02568, EC 4.1.2.13). Catalysed by fructose-bisphosphate aldolase, class II: fba.
